Organism: Bombus bifarius. Proteins placed by automatic annotation (unreviewed entries).

Sub-pathway: phosphatidylethanolamine from CDP-diacylglycerol
Step 2 of 2: phosphatidylserine decarboxylase (EC 4.1.1.65). Genes: LOC117210214 (A0A6P8N2M1)
  a 1,2-diacyl-sn-glycero-3-phospho-L-serine + H(+) = a 1,2-diacyl-sn-glycero-3-phosphoethanolamine + CO2 [RHEA:20828]

Not placed at a step:
Other members. Genes: LOC117207520 (A0A6P8LZ41)

Pathway: phosphatidylethanolamine biosynthesis (phospholipid metabolism) in Bombus bifarius.
